Organism: Fragaria vesca
Source: MapMan bin assignment (PLAZA 5.0)

Genes assigned to this bin (1):
- FvH4_7g02550

MapMan bin: Amino acid metabolism > biosynthesis > glutamate family > histidine > ATP phosphoribosyl transferase
Identifier: 4.1.1.2.2
Parent bin: Amino acid metabolism > biosynthesis > glutamate family > histidine
